External stimuli response > pathogen > effector-triggered immunity (ETI) network > immunity suppressor protein (SOBER/TIPSY)
Physcomitrium patens, MapMan bin assignment (PLAZA 5.0)

Identifier: 26.9.2.6
Parent bin: External stimuli response > pathogen > effector-triggered immunity (ETI) network

Genes assigned to this bin (1):
- LOC112292066 (putative carboxylesterase Os04g0669500)
